Biosynthesis of unsaturated fatty acids - Nocardiopsis eucommiae
KEGG pathway nec01040
Organism: Nocardiopsis eucommiae (Prokaryotes > Bacteria > Actinomycetota > Nocardiopsis)
Projected from a reference pathway through KEGG orthologs, so not all of it need apply to this organism.
Class: Metabolism > Lipid metabolism

## Reactions
(6Z,9Z,12Z,15Z,18Z,21Z)-Tetracosahexaenoyl-CoA => (2E,6Z,9Z,12Z,15Z,18Z,21Z)-Tetracosaheptaenoyl-CoA. (6Z,9Z,12Z,15Z,18Z,21Z)-Tetracosahexaenoyl-CoA + Oxygen <=> (2E,6Z,9Z,12Z,15Z,18Z,21Z)-Tetracosaheptaenoyl-CoA + Hydrogen peroxide (R07934, EC 1.3.3.6). Catalysed by acyl-CoA oxidase: KGD82_08565.
(6Z,9Z,12Z,15Z,18Z)-Tetracosapentaenoyl-CoA => (2E,6Z,9Z,12Z,15Z,18Z)-Tetracosahexaenoyl-CoA. (6Z,9Z,12Z,15Z,18Z)-Tetracosapentaenoyl-CoA + Oxygen <=> (2E,6Z,9Z,12Z,15Z,18Z)-Tetracosahexaenoyl-CoA + Hydrogen peroxide (R07950, EC 1.3.3.6). Catalysed by acyl-CoA oxidase: KGD82_08565.
Palmitoyl-CoA => Hexadecanoic acid. Palmitoyl-CoA + H2O <=> CoA + Hexadecanoic acid (R01274, EC 3.1.2.20). Catalysed by acyl-CoA thioesterase II: tesB (KGD82_04400).
